Organism: Glycine max
Source: MapMan bin assignment (PLAZA 5.0)

Genes assigned to this bin (1):
- MDH-1 (malate dehydrogenase)

MapMan bin: Cellular respiration > tricarboxylic acid cycle > mitochondrial NAD-dependent malate dehydrogenase
Identifier: 2.3.8
Parent bin: Cellular respiration > tricarboxylic acid cycle
